UDP-alpha-D-glucuronate biosynthesis in Brevibacterium ravenspurgense

Class: Nucleotide-sugar biosynthesis. Proteins placed by automatic annotation (unreviewed entries).

Sub-pathway: UDP-alpha-D-glucuronate from UDP-alpha-D-glucose
Step 1 of 1: UDP-glucose 6-dehydrogenase (EC 1.1.1.22). Genes: tuaD (Bravens_01050, A0A150H849)
  UDP-alpha-D-glucose + 2 NAD(+) + H2O = UDP-alpha-D-glucuronate + 2 NADH + 3 H(+) [RHEA:23596]
